CTP biosynthesis via de novo pathway in Candidatus Pantoea carbekii

Class: Pyrimidine metabolism. Proteins placed by automatic annotation (unreviewed entries).

Sub-pathway: UDP from UMP (UMPK route)
Step 1 of 1: UMP kinase (EC 2.7.4.22). Genes: pyrH (HHS_04480, U3U9D7)
  UMP + ATP = UDP + ADP [RHEA:24400]

Sub-pathway: CTP from UDP
Step 2 of 2: CTP synthase (glutamine hydrolyzing) (EC 6.3.4.2). Genes: pyrG (HHS_01640, U3U7A6)
  UTP + L-glutamine + ATP + H2O = CTP + L-glutamate + ADP + phosphate + 2 H(+) [RHEA:26426]
  L-glutamine + H2O = L-glutamate + NH4(+) [RHEA:15889]
  UTP + NH4(+) + ATP = CTP + ADP + phosphate + 2 H(+) [RHEA:16597]
